EMBL GEMs Domibacillus tundrae PAMC 80007: genome-scale metabolic model of Domibacillus tundrae PAMC 80007
Built automatically with CarveMe from the RefSeq genome (Machado et al. 2018, PMID 30192979).

The model has 1400 reactions, 1007 metabolites and 771 genes. Metabolites by compartment: cytosol 684, extracellular space 169, periplasm 154.
The model file names no subsystems; reactions are grouped by the subsystem or pathway that their identifiers have in BiGG, VMH, KEGG or MetaCyc, so a group may be only a fragment of its pathway.

Subsystems (reactions, genes):
- Exchange and demand reactions: 169, 0
- Cofactor and Prosthetic Group Biosynthesis: 97, 93
- Nucleotide Salvage Pathway: 94, 59
- Glycerophospholipid metabolism: 91, 11
- Transport, Inner Membrane: 90, 33
- Alternate Carbon Metabolism: 87, 75
- Transport: 85, 92
- Transport, Outer Membrane Porin: 73, 2
- Cell Envelope Biosynthesis: 43, 26
- Transport, extracellular: 41, 29
- Membrane Lipid Metabolism: 37, 16
- Arginine and proline metabolism: 28, 31
- Amino acids and related molecules: 25, 22
- Inorganic Ion Transport and Metabolism: 25, 13
- Methionine Metabolism: 24, 13
- Tyrosine, Tryptophan, and Phenylalanine Metabolism: 20, 22
- Glycolysis / Gluconeogenesis: 19, 27
- Purine and Pyrimidine Biosynthesis: 18, 18
- Reactions with no subsystem: 18, 17
- Valine, leucine, and isoleucine metabolism: 17, 14
- Transport, Outer Membrane: 14, 2
- Cysteine Metabolism: 13, 15
- Threonine and Lysine Metabolism: 13, 15
- Oxidative Phosphorylation: 13, 15
- Nucleotides and nucleic acids: 12, 8
- Citric Acid Cycle: 10, 16
- Carbohydrates and related molecules: 9, 11
- Pentose phosphate pathway: 9, 11
- Folate Metabolism: 8, 8
- 4 hydroxyphenylacetate catabolism: 7, 3
- Histidine metabolism: 7, 8
- Valine, leucine and isoleucine degradation: 7, 9
- Anaplerotic Reactions: 7, 8
- Lipids: 6, 6
- Pyruvate metabolism: 6, 7
- Alanine and Aspartate Metabolism: 6, 8
- Nitrogen metabolism: 6, 6
- Glycine and Serine Metabolism: 6, 6
- Coenzymes and prosthetic groups: 5, 5
- Murein Recycling: 4, 4
- Methylglyoxal Metabolism: 4, 11
- Pyrimidine metabolism: 4, 5
- Fatty Acid Metabolism: 4, 1
- Glutamate metabolism: 4, 5
- Murein Biosynthesis: 4, 3
- NAD Metabolism: 4, 3
- Glycolysis: 3, 1
- Aromatic Acid Breakdown: 3, 4
- Tyrosine metabolism: 3, 1
- Fatty Acid Degradation: 3, 7
- Nucleotide Metabolism: 3, 3
- Amino Acid Metabolism: 3, 3
- Sulfur metabolism: 3, 2
- Aromatic Compound degradation: 3, 2
- Membrane bioenergetics: 3, 7
- Fatty acid activation: 3, 3
- Fructose and mannose metabolism: 3, 5
- Glyoxylate and dicarboxylate metabolism: 3, 5
- Glyoxylate Metabolism: 3, 2
- TCA cycle: 3, 4
- Vitamins and Cofactor Biosynthesis: 2, 2
- Propanoate metabolism: 2, 2
- Glycerolipid metabolism: 2, 5
- Purine metabolism: 2, 2
- Glycine, serine and threonine metabolism: 2, 1
- Other Amino Acid Metabolism: 2, 3
- Folate biosynthesis: 2, 2
- Riboflavin metabolism: 2, 2
- Phosphate and sulfur: 2, 2
- Galactose metabolism: 2, 2
- Central Metabolism: 2, 4
- Biomass and maintenance functions: 2, 3
- Gluconeogenesis: 2, 0
- Respiration: 2, 2
- Ubiquinone and other terpenoid-quinone biosynthesis: 1, 1
- Benzoate degradation: 1, 1
- Urea cycle and metabolism of amino groups: 1, 1
- Carbohydrate Metabolism: 1, 0
- Vitamins & Cofactor Biosynthesis: 1, 1
- Alternate Carbon, Butanediol Metabolism: 1, 3
- Pyruvate Met: 1, 1
- Purine metabolism (De novo): 1, 2
- Stickland Reaction: 1, 1
- Redox Metabolism: 1, 2
- ATP-driven transport: 1, 3
- Alternate Carbon and Nitrogen source, Amines and Polyamines Metabolism: 1, 1
- Cellulose Metabolism: 1, 0
- Other function: 1, 1
- Pyrimidine catabolism: 1, 1
- Methane metabolism: 1, 3
- Respiratory chain: 1, 0
- One carbon pool by folate: 1, 0
- Putative Transporters: 1, 0
- Butanoate metabolism: 1, 1
- Terpenoid backbone biosynthesis: 1, 1
- Channel-type facilitator: 1, 6
- Starch and sucrose metabolism: 1, 1
- Photosynthesis: 1, 1
- 1 2 Propanediol Catabolism: 1, 0
- Nicotinate and nicotinamide metabolism: 1, 1
- Starch metabolism: 1, 1
- Raffinose Metabolism: 1, 1
- Nucleotides: 1, 1
- Secondary transporters: 1, 0
- Oxidoreduction of electron transfer metabolites: 1, 1
- SUCC transport: 1, 1
- Cofactor and Prosthetic Group Metabolism: 1, 5
- Thiamine metabolism: 1, 1
- Tryptophan metabolism: 1, 2
- Aminosugar metabolism: 1, 1
- UREA CYCLE: 1, 7

Biomass reaction Biomass reaction: 0.000215957 10-Formyltetrahydrofolate + 0.497466 L-Alanine + 0.000215957 S-Adenosyl-L-methionine + 0.286451 L-Arginine + 0.233442 L-Asparagine + 0.233442 L-Aspartate + 52.4155 ATP + 0.00504062 Calcium + 0.00504062 Chloride + 0.000557809 Coenzyme A + 9.68419e-05 Co2+ + 0.129292 CTP + 0.000686609 Cu2+ + 0.0886878 L-Cysteine + 0.0253397 DATP + 0.0261638 DCTP + 0.0261638 DGTP + 0.0253397 DTTP + 0.000215957 Flavin adenine dinucleotide oxidized + 0.00650293 Fe2+ + 0.00756142 Fe3+ + 0.254849 L-Glutamine + 0.254849 L-Glutamate + 0.59329 Glycine + 0.208303 GTP + 47.0666 H2O + 0.0917461 L-Histidine + 0.281354 L-Isoleucine + 0.189029 Potassium + 0.436303 L-Leucine + 0.332324 L-Lysine + 0.148832 L-Methionine + 0.00840103 Magnesium + 0.000215957 5,10-Methylenetetrahydrofolate + 0.000669178 Mn2+ + 9.68419e-05 Menaquinol 8 + 0.00177318 Nicotinamide adenine dinucleotide + 0.000432883 Nicotinamide adenine dinucleotide phosphate + 0.179414 L-Phenylalanine + 0.214074 L-Proline + 0.000215957 Pyridoxal 5'-phosphate + 0.000215957 Riboflavin + 0.208977 L-Serine + 0.004201 Sulfate + 0.000215957 5,6,7,8-Tetrahydrofolate + 0.000215957 Thiamine diphosphate + 0.245675 L-Threonine + 0.0550478 L-Tryptophan + 0.133541 L-Tyrosine + 0.0968419 Undecaprenyl-diphospho-N-acetylmuramoyl-(N-acetylglucosamine)-L-ala-D-glu-meso-2,6-diaminopimeloyl-D-ala-D-ala + 0.139553 UTP + 0.409798 L-Valine + 0.000330231 Zinc => 52.2462 ADP + 52.2462 H+ + 52.242 Phosphate + 0.749462 Diphosphate